Organism: Marinococcus halophilus. Proteins placed by automatic annotation (unreviewed entries).

Sub-pathway: phosphatidylglycerol from CDP-diacylglycerol
Step 1 of 2: CDP-diacylglycerol--glycerol-3-phosphate 1-phosphatidyltransferase (EC 2.7.8.5). Genes: MHA01_03570 (A0A510Y2B0)
  a CDP-1,2-diacyl-sn-glycerol + sn-glycerol 3-phosphate = a 1,2-diacyl-sn-glycero-3-phospho-(1'-sn-glycero-3'-phosphate) + CMP + H(+) [RHEA:12593]

Pathway: phosphatidylglycerol biosynthesis (phospholipid metabolism) in Marinococcus halophilus.
